Protein homeostasis > protein quality control > ER Quality Control (ERQC) machinery > BiP chaperone system
Erigeron canadensis, MapMan bin assignment (PLAZA 5.0)

Identifier: 19.1.1.2
Parent bin: Protein homeostasis > protein quality control > ER Quality Control (ERQC) machinery
Child terms with annotated genes: Protein homeostasis > protein quality control > ER Quality Control (ERQC) machinery > BiP chaperone system > ERdj3B-BiP-SDF2 chaperone complex (6); Protein homeostasis > protein quality control > ER Quality Control (ERQC) machinery > BiP chaperone system > co-chaperone (ERdj3a) (1); Protein homeostasis > protein quality control > ER Quality Control (ERQC) machinery > BiP chaperone system > co-chaperone (P58/ERdj6) (1); Protein homeostasis > protein quality control > ER Quality Control (ERQC) machinery > BiP chaperone system > co-chaperone (ERdj7) (1); Protein homeostasis > protein quality control > ER Quality Control (ERQC) machinery > BiP chaperone system > nucleotide exchange factor (Grp170) (1); Protein homeostasis > protein quality control > ER Quality Control (ERQC) machinery > BiP chaperone system > nucleotide exchange factor (Sil1) (1)

Protein homeostasis > protein quality control > ER Quality Control (ERQC) machinery > BiP chaperone system > ERdj3B-BiP-SDF2 chaperone complex (6):
- ECA234G1404
- ECA234G4723
- ECA236G5123
- ECA246G1998
- ECA247G2368
- ECA248G0565

Protein homeostasis > protein quality control > ER Quality Control (ERQC) machinery > BiP chaperone system > co-chaperone (ERdj3a) (1):
- ECA236G4528

Protein homeostasis > protein quality control > ER Quality Control (ERQC) machinery > BiP chaperone system > co-chaperone (P58/ERdj6) (1):
ECA238G1048

Protein homeostasis > protein quality control > ER Quality Control (ERQC) machinery > BiP chaperone system > co-chaperone (ERdj7) (1):
ECA248G0757

Protein homeostasis > protein quality control > ER Quality Control (ERQC) machinery > BiP chaperone system > nucleotide exchange factor (Grp170) (1):
ECA246G4505

Protein homeostasis > protein quality control > ER Quality Control (ERQC) machinery > BiP chaperone system > nucleotide exchange factor (Sil1) (1):
ECA234G2504
